16S rRNA modification in Klebsiella variicola 342

Genome GCF_000019565.1 (Gammaproteobacteria); 11 of 16 orthologous groups present.

- RsmA, 16S rRNA A1518 and A1519 N6-dimethyltransferase RsmA/KsgA/DIM1 (COG0030; EC 2.1.1.182): KPK_RS22260 (WP_008807474.1, 273 aa)
- RsmB, 16S rRNA C967 or C1407 C5-methylase, RsmB/RsmF family (COG0144; EC 2.1.1.176): KPK_RS02095 (WP_012540436.1, 431 aa), KPK_RS09325 (WP_012541265.1, 477 aa)
- RsmC, 16S rRNA G1207 or 23S rRNA G1835 methylase RsmC/RlmG (COG2813; EC 2.1.1.172;EC 2.1.1.174): KPK_RS02935 (WP_012540505.1, 376 aa), KPK_RS22690 (WP_012542927.1, 342 aa)
- RsmD, 16S rRNA G966 N2-methylase RsmD (COG0742; EC 2.1.1.171): KPK_RS01390 (WP_002920820.1, 198 aa)
- RsmE, 16S rRNA U1498 N3-methylase RsmE (COG1385; EC 2.1.1.193): KPK_RS03545 (WP_008806461.1, 243 aa)
- RsmG, 16S rRNA G527 N7-methylase RsmG (COG0357; EC 2.1.1.170): KPK_RS26305 (WP_008806718.1, 207 aa)
- RmsH, 16S rRNA C1402 N4-methylase RsmH (COG0275; EC 2.1.1.199): KPK_RS22070 (WP_008807438.1, 313 aa)
- RsmI, 16S rRNA C1402 (ribose-2'-O) methylase RsmI (COG0313; EC 2.1.1.198): KPK_RS02785 (WP_004144878.1, 287 aa)
- RimM, 16S rRNA maturation factor RimM (COG0806): KPK_RS05755 (WP_008806093.1, 182 aa)
- RsuA, 16S rRNA U516 or 23S rRNA U2605 pseudouridylate synthase RsuA (COG1187; EC 5.4.99.19): KPK_RS07450 (WP_008804002.1, 239 aa), KPK_RS15105 (WP_008807781.1, 300 aa), KPK_RS16140 (WP_012542209.1, 216 aa), KPK_RS24965 (WP_008807321.1, 291 aa)
- YbeY, 16S rRNA maturation RNase YbeY (COG0319): KPK_RS18435 (WP_002894722.1, 157 aa)
Not found in this genome: IMP4 (COG2136), Nop10 (COG2260), Tsr3 (COG2042), GAR1 (COG3277), RlmE (COG0293)
